A KEGG organism pathway
Organism: Microbacterium invictum (Prokaryotes > Bacteria > Actinomycetota > Microbacterium)
Projected from a reference pathway through KEGG orthologs, so not all of it need apply to this organism.

Reactions
- 1-Hydroxymethylnaphthalene => 1-Naphthaldehyde. 1-Hydroxymethylnaphthalene + NAD+ <=> 1-Naphthaldehyde + NADH + H+ (R06917, EC 1.1.1.1). Catalysed by alcohol dehydrogenase, propanol-preferring: T9R20_16750, T9R20_16935.
- (2-Naphthyl)methanol => 2-Naphthaldehyde. (2-Naphthyl)methanol + NAD+ <=> 2-Naphthaldehyde + NADH + H+ (R06927, EC 1.1.1.1). Catalysed by alcohol dehydrogenase, propanol-preferring: T9R20_16750, T9R20_16935.

Name of this pathway: Naphthalene degradation - Microbacterium invictum
KEGG pathway minv00626
Class: Metabolism > Xenobiotics biodegradation and metabolism
